# Tyrosine metabolism - Methanomethylovorans hollandica
KEGG pathway mhz00350
Organism: Methanomethylovorans hollandica (Prokaryotes > Archaea > Methanobacteriota > Methanomethylovorans)
Genes are placed on KEGG's reference pathway by orthology. The organism may not use every step.
Class: Metabolism > Amino acid metabolism

Reactions:
* L-Tyrosine <=> 3-(4-Hydroxyphenyl)pyruvate. L-Tyrosine + 2-Oxoglutarate <=> 3-(4-Hydroxyphenyl)pyruvate + L-Glutamate (R00734, EC 2.6.1.1, 2.6.1.9). Catalysed by aspartate aminotransferase: Metho_0198, Metho_0923; histidinol-phosphate aminotransferase: Metho_0451.
* L-Tyrosine => Tyramine. L-Tyrosine <=> Tyramine + CO2 (R00736, EC 4.1.1.25). Catalysed by tyrosine decarboxylase / aspartate 1-decarboxylase: Metho_2460.
* Succinate semialdehyde => Succinate. Succinate semialdehyde + NAD+ + H2O <=> Succinate + NADH + H+ (R00713, EC 1.2.1.16). Catalysed by succinate-semialdehyde dehydrogenase / glutarate-semialdehyde dehydrogenase: Metho_2357.
* Succinate semialdehyde => Succinate. Succinate semialdehyde + NADP+ + H2O <=> Succinate + NADPH + H+ (R00714, EC 1.2.1.16, 1.2.1.79). Catalysed by succinate-semialdehyde dehydrogenase / glutarate-semialdehyde dehydrogenase: Metho_2357.

Compounds on the reference map, across all species:
Pyruvate; Succinate; L-Tyrosine; Fumarate; Phenol; Acetoacetate; Succinate semialdehyde; 3,4-Dihydroxy-L-phenylalanine; Tyramine; Hydroquinone; Homogentisate; L-Noradrenaline; 2,5-Dihydroxybenzoate; 4-Hydroxyphenylacetate; L-Adrenaline; 4-Coumarate; Dopaquinone; 4-Maleylacetoacetate; 3,5-Diiodo-L-tyrosine; 4-Fumarylacetoacetate; 3,4-Dihydroxyphenylacetate; 3-(4-Hydroxyphenyl)pyruvate; Maleic acid; L-Dopachrome; Thyroxine; Rosmarinate; Maleylpyruvate; N-Methyltyramine; Triiodothyronine; 3-Fumarylpyruvate; 3-Iodo-L-tyrosine; 2-Oxohept-3-enedioate; 4-Chlorophenylacetate; Dopamine; 4-Hydroxyphenylacetaldehyde; (R)-3-(4-Hydroxyphenyl)lactate; 3,4-Dihydroxyphenylacetaldehyde; 3-(3,4-Dihydroxyphenyl)pyruvate; 5-Carboxy-2-oxohept-3-enedioate; 5,6-Dihydroxyindole-2-carboxylate; 5-Carboxymethyl-2-hydroxymuconate; 3-Amino-3-(4-hydroxyphenyl)propanoate; 2-Hydroxy-5-carboxymethylmuconate semialdehyde; 4-(L-Alanin-3-yl)-2-hydroxy-cis,cis-muconate 6-semialdehyde; 5-(L-Alanin-3-yl)-2-hydroxy-cis,cis-muconate 6-semialdehyde; 4-Hydroxyphenylacetyl-CoA; 2-Hydroxy-3-(4-hydroxyphenyl)propenoate; 3,4-Dihydroxyphenylethyleneglycol; 3,4-Dihydroxymandelaldehyde; 5,6-Dihydroxyindole; Indole-5,6-quinone; 3,4-Dihydroxymandelate; 3-Methoxy-4-hydroxyphenylacetaldehyde; Homovanillate; 3-Methoxy-4-hydroxyphenylglycolaldehyde; 3-Methoxy-4-hydroxymandelate; Gentisate aldehyde; 3-Methoxytyramine; L-Metanephrine; L-Normetanephrine; 3-Hydroxyphenylacetate; 3-Methoxy-4-hydroxyphenylethyleneglycol; 4-Hydroxyphenylacetylglutamic acid; p-Hydroxyphenylacetylglycine; 2-Hydroxyhepta-2,4-dienedioate; 2-Carboxy-2,3-dihydro-5,6-dihydroxyindole; 4-Hydroxyphenylethanol; Salidroside; Stizolobate; Stizolobinate; Hordenine; 2,4-Dihydroxyhept-2-enedioate; 3,4-Dihydroxyphenylpropanoate; Cysteinyldopa; Phaeomelanin; Eumelanin; 5,6-Indolequinone-2-carboxylic acid; (R)-3-(3,4-Dihydroxyphenyl)lactate

Related pathways:
* Citrate cycle (TCA cycle); Phenylalanine metabolism; Phenylalanine, tyrosine and tryptophan biosynthesis; Pyruvate metabolism; Butanoate metabolism
